One subsystem of AGORA2 Propionibacterium freudenreichii ERR2221306, a genome-scale metabolic model of Propionibacterium freudenreichii ERR2221306, version 2.01: 35 reactions and 15 genes.
Reactions are grouped by the subsystem they have in other AGORA2 strains.

1. CDP-glycerol polyglycerophosphate glycerophosphotransferase
   N-Acetyl-beta-D-mannosaminyl-1,4-N-acetyl-D- glucosaminyldiphosphoundecaprenol + 45 CDPglycerol <-> 45 CMP + 45 proton + Prenol-45n teichoic acid  (cytoplasm)

2. D-alanine-polyphosphoribitol ligase
   45 D-alanine + 45 ATP + Prenol-45n teichoic acid -> 45 AMP + 45 Water + 45 Diphosphate + Prenol-45n teichoic acid-alanine substituted  (cytoplasm)

3. Teichoic acid D-alanine substituted export
   Peptidoglycan polymer (n-1 subunits) + Prenol-45n teichoic acid-alanine substituted <-> glycerol teichoic acid (n=45), linked, D-ala substituted + Undecaprenyl phosphate  (cytoplasm)

4. UDP-N-acetylglucosamine:undecaprenylphosphate N-acetylglucosamine -1-phosphate transferase, EC 2.7.8.33
   UDP-N-acetyl-alpha-D-glucosamine(2-) + Undecaprenyl phosphate -> UMP + Undecaprenyl diphospho N-acetyl-glucosamine  (cytoplasm)
   Genes: ERR2221306.contigs.RAST.CDS.1107

5. Minor teichoic acid synthesis (n=30)
   Water + 30 UDP-N-acetyl-D-galactosamine(2-) + 30 UDPglucose <-> minor teichoic acid (acetylgalactosamine glucose phosphate, n=30) + 30 UDP + 30 UMP  (cytoplasm)

6. phospho-N-acetylmuramoyl-pentapeptide-transferase (gamma-glutamate), EC 2.7.8.13
   UDP-N-acetylmuramoyl-L-alanyl-gamma-D-glutamyl-L-lysyl-D-alanyl-D-alanine + Undecaprenyl phosphate -> Undecaprenyl-diphospho-N-acetylmuramoyl-L-alanyl-gamma-D-glutamyl-L-lysyl-D-alanyl-D-alanine + UMP  (cytoplasm)
   Genes: ERR2221306.contigs.RAST.CDS.1853

7. UDP-N-acetylglucosamine-N-acetylmuramyl-(pentapeptide)pyrophosphoryl-undecaprenol N-acetylglucosamine transferase, EC 2.4.1.227
   Undecaprenyl-diphospho-N-acetylmuramoyl-L-alanyl-gamma-D-glutamyl-L-lysyl-D-alanyl-D-alanine + UDP-N-acetyl-alpha-D-glucosamine(2-) -> proton + Undecaprenyl-diphospho-N-acetylmuramoyl-(N-acetylglucosamine)-L-alanyl-gamma-D-glutamyl-L-lysyl-D-alanyl-D-alanine + UDP  (cytoplasm)
   Genes: ERR2221306.contigs.RAST.CDS.1856

8. glutamine synthetase (uaaGgla), EC 6.3.1.2
   ATP + Ammonium + Undecaprenyl-diphospho-N-acetylmuramoyl-(N-acetylglucosamine)-L-alanyl-gamma-D-glutamyl-L-lysyl-D-alanyl-D-alanine -> ADP + proton + hydrogenphosphate + Undecaprenyl-diphospho-N-acetylmuramoyl-(N-acetylglucosamine)-L-alanyl-D-isoglutaminyl-L-lysyl-D-alanyl-D-alanine  (cytoplasm)
   Genes: ERR2221306.contigs.RAST.CDS.1812 or ERR2221306.contigs.RAST.CDS.1806

9. phospho-N-acetylmuramoyl-pentapeptide-transferase (meso-2,6-diaminopimelate), EC 2.7.8.13
   Undecaprenyl phosphate + UDP-N-acetylmuramoyl-L-alanyl-D-glutamyl-meso-2,6-diaminopimeloyl-D-alanyl-D-alanine -> Undecaprenyl-diphospho-N-acetylmuramoyl-L-alanyl-D-glutamyl-meso-2,6-diaminopimeloyl-D-alanyl-D-alanine + UMP  (cytoplasm)
   Genes: ERR2221306.contigs.RAST.CDS.1853

10. UDP-N-acetylglucosamine-N-acetylmuramyl-(pentapeptide)pyrophosphoryl-undecaprenol N-acetylglucosamine transferase, EC 2.4.1.227
   UDP-N-acetyl-alpha-D-glucosamine(2-) + Undecaprenyl-diphospho-N-acetylmuramoyl-L-alanyl-D-glutamyl-meso-2,6-diaminopimeloyl-D-alanyl-D-alanine -> proton + Undecaprenyl-diphospho-N-acetylmuramoyl-(N-acetylglucosamine)-L-ala-D-glu-meso-2,6-diaminopimeloyl-D-ala-D-ala + UDP  (cytoplasm)
   Genes: ERR2221306.contigs.RAST.CDS.1856

11. glutamine synthetase (uaagmda), EC 6.3.1.2
   ATP + Ammonium + Undecaprenyl-diphospho-N-acetylmuramoyl-(N-acetylglucosamine)-L-ala-D-glu-meso-2,6-diaminopimeloyl-D-ala-D-ala -> ADP + proton + hydrogenphosphate + Undecaprenyl-diphospho-N-acetylmuramoyl-(N-acetylglucosamine)-L-alanyl-D-glutaminyl-meso-2,6-diaminopimeloyl-D-alanyl-D-alanine  (cytoplasm)
   Genes: ERR2221306.contigs.RAST.CDS.1812 or ERR2221306.contigs.RAST.CDS.1806

12. Peptidoglycan subunit synthesis
   Peptidoglycan polymer (n-1 subunits) + proton + Undecaprenyl-diphospho-N-acetylmuramoyl-(N-acetylglucosamine)-L-ala-D-glu-meso-2,6-diaminopimeloyl-D-ala-D-ala -> Peptidoglycan polymer (n subunits) + Carbon dioxide + Undecaprenyl diphosphate  (cytoplasm)
   Genes: ERR2221306.contigs.RAST.CDS.1235 or ERR2221306.contigs.RAST.CDS.2024

13. undecaprenyl-diphosphatase, EC 3.6.1.27
   Water + Undecaprenyl diphosphate -> proton + hydrogenphosphate + Undecaprenyl phosphate  (cytoplasm)
   Genes: ERR2221306.contigs.RAST.CDS.1988

14. Teichoic acid glucose substituted export
   Peptidoglycan polymer (n-1 subunits) + Prenol-45n teichoic acid-glucose substituted <-> glycerol teichoic acid (n=45), linked, glucose substituted + Undecaprenyl phosphate  (cytoplasm)

15. Teichoic acid unsubstituted export
   Peptidoglycan polymer (n-1 subunits) + Prenol-45n teichoic acid <-> glycerol teichoic acid (n=45), linked, unsubstituted + Undecaprenyl phosphate  (cytoplasm)

16. Polyglycerol-phosphate alpha-glucosyltransferase
   Prenol-45n teichoic acid + 45 UDPglucose <-> 45 proton + Prenol-45n teichoic acid-glucose substituted + 45 UDP  (cytoplasm)

17. glucosamine-1-phosphate N-acetyltransferase, EC 2.3.1.157
   Acetyl-CoA + D-Glucosamine 1-phosphate -> N-Acetyl-D-glucosamine 1-phosphate + Coenzyme A + proton  (cytoplasm)
   Genes: ERR2221306.contigs.RAST.CDS.989 and ERR2221306.contigs.RAST.CDS.989

18. glutamine synthetase (uaaAgld), EC 6.3.1.2
   ATP + Ammonium + Undecaprenyl-diphospho-N-acetylmuramoyl-(N-acetylglucosamine)-L-alanyl-D-glutamyl-L-lysyl-D-alanyl-D-alanine -> ADP + proton + hydrogenphosphate + Undecaprenyl-diphospho-N-acetylmuramoyl-(N-acetylglucosamine)-L-alanyl-D-glutaminyl-L-lysyl-D-alanyl-D-alanine  (cytoplasm)
   Genes: ERR2221306.contigs.RAST.CDS.1806 or ERR2221306.contigs.RAST.CDS.1812

19. phosphoglucosamine mutase, EC 5.4.2.10
   D-Glucosamine 1-phosphate <-> D-Glucosamine 6-phosphate  (cytoplasm)
   Genes: ERR2221306.contigs.RAST.CDS.1455

20. DTDP-4-Dehydrorhamnose 3, 5-Epimerase, EC 5.1.3.13
   dTDP-4-dehydro-6-deoxy-alpha-D-glucose(2-) -> dTDP-4-dehydro-6-deoxy-L-mannose(2-)  (cytoplasm)
   Genes: ERR2221306.contigs.RAST.CDS.602

21. myristoyl-lipoteichoic acid synthesis (n=24), linked, N-acetylglucosamine substituted, EC 2.7.8.-
   Myristoyllipoteichoic acid (n=24), linked, unsubstituted + 24 UDP-N-acetyl-alpha-D-glucosamine(2-) <-> 24 proton + Myristoyllipoteichoic acid (n=24), linked, N-acetyl-D-glucosamine + 24 UDP  (cytoplasm)
   Genes: ERR2221306.contigs.RAST.CDS.1107

22. palmitoyl-lipoteichoic acid synthesis (n=24), linked, N-acetylglucosamine substituted, EC 2.7.8.-
   Palmitoyllipoteichoic acid (n=24), linked, unsubstituted + 24 UDP-N-acetyl-alpha-D-glucosamine(2-) <-> 24 proton + Palmitoyllipoteichoic acid (n=24), linked, N-acetyl-D-glucosamine + 24 UDP  (cytoplasm)
   Genes: ERR2221306.contigs.RAST.CDS.1107

23. stearoyl-lipoteichoic acid synthesis (n=24), linked, N-acetylglucosamine substituted, EC 2.7.8.-
   Stearoyllipoteichoic acid (n=24), linked, unsubstituted + 24 UDP-N-acetyl-alpha-D-glucosamine(2-) <-> 24 proton + Stearoyllipoteichoic acid (n=24), linked, N-acetyl-D-glucosamine + 24 UDP  (cytoplasm)
   Genes: ERR2221306.contigs.RAST.CDS.1107

24. anteisopentadecanoyl-lipoteichoic acid synthesis (n=24), linked, N-acetylglucosamine substituted, EC 2.7.8.-
   Anteisopentadecanoyllipoteichoic acid (n=24), linked, unsubstituted + 24 UDP-N-acetyl-alpha-D-glucosamine(2-) <-> Anteisopentadecanoyllipoteichoic acid (n=24), linked, N-acetyl-D-glucosamine + 24 proton + 24 UDP  (cytoplasm)
   Genes: ERR2221306.contigs.RAST.CDS.1107

25. anteisoheptadecanoyl-lipoteichoic acid synthesis (n=24), linked, N-acetylglucosamine substituted, EC 2.7.8.-
   Anteisoheptadecanoyllipoteichoic acid (n=24), linked, unsubstituted + 24 UDP-N-acetyl-alpha-D-glucosamine(2-) <-> Anteisoheptadecanoyllipoteichoic acid (n=24), linked, N-acetyl-D-glucosamine + 24 proton + 24 UDP  (cytoplasm)
   Genes: ERR2221306.contigs.RAST.CDS.1107

26. isotetradecanoyl-lipoteichoic acid synthesis (n=24), linked, N-acetylglucosamine substituted, EC 2.7.8.-
   Isotetradecanoyllipoteichoic acid (n=24), linked, unsubstituted + 24 UDP-N-acetyl-alpha-D-glucosamine(2-) <-> 24 proton + Isotetradecanoyllipoteichoic acid (n=24), linked, N-acetyl-D-glucosamine + 24 UDP  (cytoplasm)
   Genes: ERR2221306.contigs.RAST.CDS.1107

27. isopentadecanoyl-lipoteichoic acid synthesis (n=24), linked, N-acetylglucosamine substituted, EC 2.7.8.-
   Isopentadecanoyllipoteichoic acid (n=24), linked, unsubstituted + 24 UDP-N-acetyl-alpha-D-glucosamine(2-) <-> 24 proton + Isopentadecanoyllipoteichoic acid (n=24), linked, N-acetyl-D-glucosamine + 24 UDP  (cytoplasm)
   Genes: ERR2221306.contigs.RAST.CDS.1107

28. isohexadecanoyl-lipoteichoic acid synthesis (n=24), linked, N-acetylglucosamine substituted, EC 2.7.8.-
   Isohexadecanoyllipoteichoic acid (n=24), linked, unsubstituted + 24 UDP-N-acetyl-alpha-D-glucosamine(2-) <-> 24 proton + Isohexadecanoyllipoteichoic acid (n=24), linked, N-acetyl-D-glucosamine + 24 UDP  (cytoplasm)
   Genes: ERR2221306.contigs.RAST.CDS.1107

29. isoheptadecanoyl-lipoteichoic acid synthesis (n=24), linked, N-acetylglucosamine substituted, EC 2.7.8.-
   Isoheptadecanoyllipoteichoic acid (n=24), linked, unsubstituted + 24 UDP-N-acetyl-alpha-D-glucosamine(2-) <-> 24 proton + Isoheptadecanoyllipoteichoic acid (n=24), linked, N-acetyl-D-glucosamine + 24 UDP  (cytoplasm)
   Genes: ERR2221306.contigs.RAST.CDS.1107

30. UDP-N-acetylenolpyruvoylglucosamine reductase, EC 1.1.1.158
   proton + Nicotinamide adenine dinucleotide phosphate - reduced + UDP-N-acetyl-3-O-(1-carboxyvinyl)-D-glucosamine -> Nicotinamide adenine dinucleotide phosphate + UDP-N-acetylmuramate  (cytoplasm)
   Genes: ERR2221306.contigs.RAST.CDS.2135

31. UDP-N-acetylmuramoyl-L-alanine synthetase, EC 6.3.2.8
   L-alanine + ATP + UDP-N-acetylmuramate -> ADP + proton + hydrogenphosphate + UDP-N-acetylmuramoyl-L-alanine  (cytoplasm)
   Genes: ERR2221306.contigs.RAST.CDS.1857

32. UDP-N-acetylmuramoyl-L-alanyl-D-glutamate synthetase, EC 6.3.2.9
   ATP + D-Glutamate + UDP-N-acetylmuramoyl-L-alanine -> ADP + proton + hydrogenphosphate + UDP-N-acetylmuramoyl-L-alanyl-D-glutamate  (cytoplasm)
   Genes: ERR2221306.contigs.RAST.CDS.1854

33. UDP-N-acetylmuramoyl-L-alanyl-D-glutamyl-meso-2,6-diaminopimelate synthetase, EC 6.3.2.13
   meso-2,6-Diaminoheptanedioate + ATP + UDP-N-acetylmuramoyl-L-alanyl-D-glutamate -> ADP + proton + hydrogenphosphate + UDP-N-acetylmuramoyl-L-alanyl-D-gamma-glutamyl-meso-2,6-diaminopimelate  (cytoplasm)
   Genes: ERR2221306.contigs.RAST.CDS.1851

34. UDP-N-acetylmuramoyl-L-alanyl-D-glutamyl-meso-2,6-diaminopimeloyl-D-alanyl-D-alanine synthetase, EC 6.3.2.15
   D-Alanyl-D-alanine + ATP + UDP-N-acetylmuramoyl-L-alanyl-D-gamma-glutamyl-meso-2,6-diaminopimelate -> ADP + proton + hydrogenphosphate + UDP-N-acetylmuramoyl-L-alanyl-D-glutamyl-meso-2,6-diaminopimeloyl-D-alanyl-D-alanine  (cytoplasm)

35. Undecaprenyl diphosphate synthase, EC 2.5.1.31
   Farnesyl diphosphate + 8 Isopentenyl diphosphate -> 8 Diphosphate + Undecaprenyl diphosphate  (cytoplasm)

Subsystem: Cell wall biosynthesis